Organism: Physcomitrella patens

Inferred computationally, by protein orthology, from the curated rice pathway; names of forms and residue numbers follow that pathway's proteins.

Steps in order:

Reaction 1: Allene-oxide cyclase
12,13(S)-epoxylinolenate -> 12-oxo-cis-10,15-phytodienoate
Takes place in: cytosol
Catalyst: Homologues of allene oxide cyclase 4 (LOC_OS03G32314.1), allene-oxide cyclase activity (EC 5.3.99.6)
Where:
  12,13(S)-epoxylinolenate = (9Z,13S,15Z)-12,13-epoxyoctadeca-9,11,15-trienoic acid
  12-oxo-cis-10,15-phytodienoate = (15Z)-12-oxophyto-10,15-dienoic acid
  Homologues of allene oxide cyclase 4 (LOC_OS03G32314.1) = any of LOC112281962, LOC112280616
Followed by: step 2

Reaction 2: 12-oxophytodienoate reductase
NADPH + 12-oxo-cis-10,15-phytodienoate + H+ -> NADP+ + 3-oxo-2-(cis-2'-pentenyl)-cyclopentane-1-octanoate
Takes place in: cytosol
Catalyst: Homologues of 12-oxophytodienoate reductase (LOC_OS08G35740.1), 12-oxophytodienoate reductase activity (EC 1.3.1.42)
Where:
  3-oxo-2-(cis-2'-pentenyl)-cyclopentane-1-octanoate = 8-[(1R,2R)-3-oxo-2-{(Z)-pent-2-en-1-yl}cyclopentyl]octanoic acid
  Homologues of 12-oxophytodienoate reductase (LOC_OS08G35740.1) = any of LOC112273073, LOC112285305

Reaction 3: a phosphatidylcholine+H2O->a 1-acyl-2-lyso-glycerophosphocholine+linolenate
PC + H2O -> 1-acylglycerophosphocholine + ALA
Takes place in: cytosol
Catalyst: LOC112273842, A2-type glycerophospholipase activity (EC 3.1.1.4)
Where:
  PC = 1,2-diacyl-sn-glycero-3-phosphocholine
  ALA = alpha-linolenic acid
Followed by: step 4

Reaction 4: O2+linolenate->13-HPOT
ALA + O2 -> 13-HPOT
Takes place in: cytosol
Catalyst: Linoleate 13S-lipoxygenase., linoleate 13S-lipoxygenase activity (EC 1.13.11.12)
Where:
  13-HPOT = (9Z,11E,13S,15Z)-13-hydroperoxyoctadeca-9,11,15-trienoic acid
  Linoleate 13S-lipoxygenase. = any of Homologues of lipoxygenase protein (LOC_OS03G08220.1), Pp3c4_10250
  Homologues of lipoxygenase protein (LOC_OS03G08220.1) = any of LOC112289962, Pp3c3_18720

Members (8): LOC112273073, LOC112273842, LOC112280616, LOC112281962, LOC112285305, LOC112289962, Pp3c3_18720, Pp3c4_10250

Pathway: Jasmonic acid biosynthesis
Plant Reactome R-PPA-1119332; GO: jasmonic acid biosynthetic process (GO:0009695)

Parent pathway: Hormone signaling, transport, and metabolism